# beta-Alanine metabolism - Pseudodesulfovibrio thermohalotolerans
KEGG pathway pthe00410
Organism: Pseudodesulfovibrio thermohalotolerans (Prokaryotes > Bacteria > Thermodesulfobacteriota > Pseudodesulfovibrio)
The steps and any description are KEGG's general ones. This genome's genes are matched to them by orthology.
Only part of this genome's gene assignments is listed here.
Class: Metabolism > Metabolism of other amino acids

Reactions:
beta-Alanine => Pantothenate. ATP + (R)-Pantoate + beta-Alanine <=> AMP + Diphosphate + Pantothenate (R02473, EC 6.3.2.1). Catalysed by pantoate--beta-alanine ligase: panC (LF599_04850).
L-Aspartate => beta-Alanine. L-Aspartate <=> beta-Alanine + CO2 (R00489, EC 4.1.1.11). Catalysed by aspartate 1-decarboxylase: LF599_04845.
3-Ureidopropionate <=> beta-Alanine. 3-Ureidopropionate + H2O <=> beta-Alanine + CO2 + Ammonia (R00905, EC 3.5.1.6). Catalysed by beta-ureidopropionase / N-carbamoyl-L-amino-acid hydrolase: LF599_04185.
